Biotin biosynthesis in Actinacidiphila rubida

Class: Cofactor biosynthesis. Proteins placed by automatic annotation (unreviewed entries).

Sub-pathway: 7,8-diaminononanoate from 8-amino-7-oxononanoate (SAM route)
Step 1 of 1: adenosylmethionine--8-amino-7-oxononanoate transaminase (EC 2.6.1.62). Genes: bioA (SAMN05216267_10222, A0A1H8NF36)
  (8S)-8-amino-7-oxononanoate + S-adenosyl-L-methionine = S-adenosyl-4-methylsulfanyl-2-oxobutanoate + (7R,8S)-7,8-diammoniononanoate [RHEA:16861]

Sub-pathway: biotin from 7,8-diaminononanoate
Step 1 of 2: dethiobiotin synthase (EC 6.3.3.3). Genes: bioD (SAMN05216267_10223, A0A1H8NFC6)
  (7R,8S)-7,8-diammoniononanoate + CO2 + ATP = (4R,5S)-dethiobiotin + ADP + phosphate + 3 H(+) [RHEA:15805]
Step 2 of 2: biotin synthase (EC 2.8.1.6). Genes: bioB (SAMN05216267_10221, A0A1H8NER8)
  (4R,5S)-dethiobiotin + (sulfur carrier)-SH + 2 reduced [2Fe-2S]-[ferredoxin] + 2 S-adenosyl-L-methionine = (sulfur carrier)-H + biotin + 2 5'-deoxyadenosine + 2 L-methionine + 2 oxidized [2Fe-2S]-[ferredoxin] [RHEA:22060]
